DTMP biosynthesis via salvage pathway in Mesorhizobium wenxiniae

Class: Pyrimidine metabolism. Proteins placed by automatic annotation (unreviewed entries).

Sub-pathway: dTMP from thymine
Step 1 of 2: thymidine phosphorylase (EC 2.4.2.4); pyrimidine-nucleoside phosphorylase (EC 2.4.2.2). Genes: deoA (CIT31_25245, A0A271KA76)
  thymidine + phosphate = 2-deoxy-alpha-D-ribose 1-phosphate + thymine [RHEA:16037]
